DNA replication - Balearica regulorum gibbericeps (East African grey crowned-crane)
KEGG pathway breg03030
Organism: Balearica regulorum gibbericeps (East African grey crowned-crane) (Eukaryotes > Animals > Birds > other Neoaves)
Projected from a reference pathway through KEGG orthologs, so not all of it need apply to this organism.
Only part of this genome's gene assignments is listed here.
Class: Genetic Information Processing > Replication and repair

[Genes]
MCM5 (104637173): DNA replication licensing factor MCM5 [K02209; EC 5.6.2.3]
POLA1 (104633784): DNA polymerase alpha catalytic subunit [K02320; EC 2.7.7.7]
POLA2 (104642245): DNA polymerase alpha subunit B [K02321]
POLE (104640394): LOW QUALITY PROTEIN: DNA polymerase epsilon catalytic subunit A [K02324; EC 2.7.7.7]
POLE2 (104634178): DNA polymerase epsilon subunit 2 [K02325; EC 2.7.7.7]
POLE3 (104635396): DNA polymerase epsilon subunit 3 [K02326; EC 2.7.7.7]
MCM2 (104641970): DNA replication licensing factor MCM2 [K02540; EC 5.6.2.3]
MCM3 (104642092): DNA replication licensing factor MCM3 [K02541; EC 5.6.2.3]
MCM6 (104640664): DNA replication licensing factor MCM6 [K02542; EC 5.6.2.3]
SSBP1 (104631132): single-stranded DNA-binding protein, mitochondrial [K03111]
RNASEH1 (104630906): ribonuclease H1 [K03469; EC 3.1.26.4]
FEN1 (104641826): flap endonuclease 1 [K04799; EC 3.1.-.-]
PCNA (104631166): proliferating cell nuclear antigen [K04802]
RPA1 (104635575): replication factor A1 [K07466]
RPA2 (104637127): replication factor A2 [K10739]
RPA3 (104636000): replication factor A3 [K10740]
DNA2 (104642787): DNA replication ATP-dependent helicase/nuclease DNA2 [K10742; EC 5.6.2.3, 3.1.-.-]
RNASEH2B (104630510): ribonuclease H2 subunit B [K10744]
RFC1 (104635560): replication factor C subunit 1 [K10754]
RFC4 (104629965): replication factor C subunit 2/4 [K10755]
RFC2 (104634301): replication factor C subunit 2/4 [K10755]
RFC3 (104632032): replication factor C subunit 3/5 [K10756]
